# Solute transport > channels > magnesium cation transporter (MMgT)

Organism: Selaginella moellendorffii
Source: MapMan bin assignment (PLAZA 5.0)

Genes assigned to this bin (1):
- SMO137G0056

Identifier: 24.3.13
Parent bin: Solute transport > channels
